# Teichoic acid biosynthesis - Peterkaempfera podocarpi
KEGG pathway ppod00552
Organism: Peterkaempfera podocarpi (Prokaryotes > Bacteria > Actinomycetota > Peterkaempfera)
Genes are placed on KEGG's reference pathway by orthology. The organism may not use every step.
Only part of this genome's gene assignments is listed here.
Class: Metabolism > Glycan biosynthesis and metabolism

Teichoic acids (TAs) are a class of cell surface glycopolymers found in the cell wall of Gram-positive bacteria. They are anionic polymers consisting of glycerol phosphate (GroP) or ribitol phosphate (RboP) repeat units linked by phosphodiester bonds. There are two types of teichoic acids: wall teichoic acid (WTA), which is attached to peptidoglycan by a disaccharide linkage unit, and lipoteichoic acid (LTA), which is attached to the plasma membrane by the Glc-DAG anchor. The repat units of both WTA and LTA may further be modified by glycosyl residues and/or D-alanine esters, generating structural variations.

Reactions:
di-trans,poly-cis-Undecaprenyl diphosphate => di-trans,poly-cis-Undecaprenyl phosphate. di-trans,poly-cis-Undecaprenyl diphosphate + H2O <=> di-trans,poly-cis-Undecaprenyl phosphate + Orthophosphate (R05627, EC 3.6.1.27). Catalysed by undecaprenyl-diphosphatase: AB0761_20665.
